Histidine metabolism - Deinococcus wulumuqiensis
KEGG pathway dwu00340
Organism: Deinococcus wulumuqiensis (Prokaryotes > Bacteria > Deinococcota > Deinococcus)
Genes are placed on KEGG's reference pathway by orthology. The organism may not use every step.
Class: Metabolism > Amino acid metabolism

## Histidine biosynthesis, PRPP => histidine (module M00026, complete in this genome)
1) 5-Phospho-alpha-D-ribose 1-diphosphate <=> 1-(5-Phospho-D-ribosyl)-ATP. 1-(5-Phospho-D-ribosyl)-ATP + Diphosphate <=> ATP + 5-Phospho-alpha-D-ribose 1-diphosphate (R01071, EC 2.4.2.17). Catalysed by ATP phosphoribosyltransferase: DVJ83_04570; ATP phosphoribosyltransferase regulatory subunit: DVJ83_04565.
2) 1-(5-Phospho-D-ribosyl)-ATP => Phosphoribosyl-AMP. 1-(5-Phospho-D-ribosyl)-ATP + H2O <=> Phosphoribosyl-AMP + Diphosphate (R04035, EC 3.6.1.31). Catalysed by phosphoribosyl-AMP cyclohydrolase / phosphoribosyl-ATP pyrophosphohydrolase: DVJ83_07670.
3) Phosphoribosyl-AMP => 5-(5-Phospho-D-ribosylaminoformimino)-1-(5-phosphoribosyl)-imidazole-4-carboxamide. Phosphoribosyl-AMP + H2O <=> 5-(5-Phospho-D-ribosylaminoformimino)-1-(5-phosphoribosyl)-imidazole-4-carboxamide (R04037, EC 3.5.4.19). Catalysed by phosphoribosyl-AMP cyclohydrolase / phosphoribosyl-ATP pyrophosphohydrolase: DVJ83_07670.
4) 5-(5-Phospho-D-ribosylaminoformimino)-1-(5-phosphoribosyl)-imidazole-4-carboxamide <=> N-(5'-Phospho-D-1'-ribulosylformimino)-5-amino-1-(5''-phospho-D-ribosyl)-4-imidazolecarboxamide (R04640, EC 5.3.1.16). Catalysed by phosphoribosyl isomerase A: hisA (DVJ83_10300).
5) N-(5'-Phospho-D-1'-ribulosylformimino)-5-amino-1-(5''-phospho-D-ribosyl)-4-imidazolecarboxamide => D-erythro-1-(Imidazol-4-yl)glycerol 3-phosphate. N-(5'-Phospho-D-1'-ribulosylformimino)-5-amino-1-(5''-phospho-D-ribosyl)-4-imidazolecarboxamide + L-Glutamine <=> D-erythro-1-(Imidazol-4-yl)glycerol 3-phosphate + 1-(5'-Phosphoribosyl)-5-amino-4-imidazolecarboxamide + L-Glutamate (R04558, EC 4.3.2.10). Catalysed by imidazole glycerol-phosphate synthase subunit HisF: DVJ83_07675; imidazole glycerol-phosphate synthase subunit HisH: DVJ83_13285.
6) D-erythro-1-(Imidazol-4-yl)glycerol 3-phosphate => 3-(Imidazol-4-yl)-2-oxopropyl phosphate. D-erythro-1-(Imidazol-4-yl)glycerol 3-phosphate <=> 3-(Imidazol-4-yl)-2-oxopropyl phosphate + H2O (R03457, EC 4.2.1.19). Catalysed by imidazoleglycerol-phosphate dehydratase: DVJ83_13275.
7) 3-(Imidazol-4-yl)-2-oxopropyl phosphate <=> L-Histidinol phosphate. L-Histidinol phosphate + 2-Oxoglutarate <=> 3-(Imidazol-4-yl)-2-oxopropyl phosphate + L-Glutamate (R03243, EC 2.6.1.9). Catalysed by histidinol-phosphate aminotransferase: DVJ83_10130, DVJ83_15580.
8) L-Histidinol phosphate => L-Histidinol. L-Histidinol phosphate + H2O <=> L-Histidinol + Orthophosphate (R03013, EC 3.1.3.15). Catalysed by histidinol-phosphatase (PHP family): DVJ83_00145.
9) L-Histidinol => L-Histidinal. L-Histidinol + NAD+ <=> L-Histidinal + NADH + H+ (R03012, EC 1.1.1.23). Catalysed by histidinol dehydrogenase: hisD (DVJ83_00670).
10) L-Histidinal => L-Histidine. L-Histidinal + H2O + NAD+ <=> L-Histidine + NADH + H+ (R01163, EC 1.1.1.23). Catalysed by histidinol dehydrogenase: hisD.

## Histidine degradation, histidine => N-formiminoglutamate => glutamate (module M00045, partly present)
1) L-Histidine => Urocanate. L-Histidine <=> Urocanate + Ammonia (R01168, EC 4.3.1.3). Catalysed by histidine ammonia-lyase: hutH (DVJ83_13960).
2) Urocanate => 4-Imidazolone-5-propanoate. 4-Imidazolone-5-propanoate <=> Urocanate + H2O (R02914, EC 4.2.1.49). Catalysed by urocanate hydratase: hutU (DVJ83_13940).
3) 4-Imidazolone-5-propanoate => N-Formimino-L-glutamate. 4-Imidazolone-5-propanoate + H2O <=> N-Formimino-L-glutamate (R02288, EC 3.5.2.7). Catalysed by imidazolonepropionase: hutI (DVJ83_13955).
4) N-Formimino-L-glutamate => N-Formyl-L-glutamate. Reaction R02286. No gene is listed for this step.
5) N-Formyl-L-glutamate => L-Glutamate. Reaction R00525. No gene is listed for this step.

## Further reactions
- Imidazole-4-acetaldehyde => Imidazole-4-acetate. Imidazole-4-acetaldehyde + NAD+ + H2O <=> Imidazole-4-acetate + NADH + H+ (R04065, EC 1.2.1.3). Catalysed by aldehyde dehydrogenase (NAD+): DVJ83_14075.
- N-Methylhistamine => Methylimidazole acetaldehyde. N-Methylhistamine + H2O + Oxygen <=> Methylimidazole acetaldehyde + Ammonia + Hydrogen peroxide (R04674, EC 1.4.3.4). Catalysed by monoamine oxidase: DVJ83_14635.

## Modules complete in this genome
- Histidine biosynthesis, PRPP => histidine (M00026)
